Fatty acid reduction for biolumincescence in Allosaccharopolyspora coralli

Class: Lipid metabolism. Proteins placed by automatic annotation (unreviewed entries).

Member: long-chain-fatty-acyl-CoA reductase (EC 1.2.1.50). Genes: GIY23_11735 (A0A5Q3QG66)
  a long-chain fatty aldehyde + NADP(+) + CoA = a long-chain fatty acyl-CoA + NADPH + H(+) [RHEA:15437]
